Organism: Citrus clementina
Source: MapMan bin assignment (PLAZA 5.0)

Genes assigned to this bin (2):
- LOC18045711 (phosphoglucomutase)
- LOC18053498 (phosphomannomutase/phosphoglucomutase)

MapMan bin: Carbohydrate metabolism > mannose metabolism > phosphomannomutase
Identifier: 3.6.2
Parent bin: Carbohydrate metabolism > mannose metabolism
